One subsystem of fwgem Scytosiphon promiscuus MALE, a genome-scale metabolic model of Scytosiphon promiscuus: 3 reactions and 4 genes.

reaction | equation | compartment | EC | gene rule | PMID
L-Aspartate-4-semialdehyde:NADP+ oxidoreductase (phosphorylating) | L-aspartate 4-semialdehyde + phosphate + NADP+ <=> L-aspartyl-4-phosphate + NADPH + H+ | cytosol | - | S_promiscuus_M_contig2_5212_1 | -
ATP:L-aspartate 4-phosphotransferase | L-aspartate + ATP => L-aspartyl-4-phosphate + ADP | cytosol | - | (S_promiscuus_M_contig1_202_1) or (S_promiscuus_M_contig10_738_1) or (S_promiscuus_M_contig5_14997_1) | -
L-Homoserine:NAD+ oxidoreductase | L-aspartate 4-semialdehyde + NAD(P)H + H+ => L-homoserine + NAD(P)+ | cytosol | - | S_promiscuus_M_contig10_738_1 | -

Subsystem: L-homoserine biosynthesis